Organism: Candidatus Phycosocius bacilliformis. Proteins placed by automatic annotation (unreviewed entries).

Other members. Genes: udk (PbB2_02925, A0A2P2EDV1)

Pathway: UMP biosynthesis via salvage pathway (pyrimidine metabolism) in Candidatus Phycosocius bacilliformis.
